Lipoprotein biosynthesis (signal peptide cleavage) in Paracoccus solventivorans

Class: Protein modification. Proteins placed by automatic annotation (unreviewed entries).

Other members. Genes: lspA (SAMN05444389_104209, A0A1M7GM19), lspA (SAMN05444389_11423, A0A1M7JVR9), lspA (SAMN05444389_11435, A0A1M7JWH6)
